A KEGG organism pathway
Organism: Gemmatirosa kalamazoonensis (Prokaryotes > Bacteria > Gemmatimonadota > Gemmatirosa)
Projected from a reference pathway through KEGG orthologs, so not all of it need apply to this organism.

## Reaction sequence 1 (genes listed for only part of it)
1. D-Glyceraldehyde 3-phosphate + Pyruvate <=> 1-Deoxy-D-xylulose 5-phosphate. Pyruvate + D-Glyceraldehyde 3-phosphate <=> 1-Deoxy-D-xylulose 5-phosphate + CO2 (R05636, EC 2.2.1.7). Catalysed by 1-deoxy-D-xylulose-5-phosphate synthase: J421_3436.
2. 1-Deoxy-D-xylulose 5-phosphate => 2-C-Methyl-D-erythritol 4-phosphate. 2-C-Methyl-D-erythritol 4-phosphate + NADP+ <=> 1-Deoxy-D-xylulose 5-phosphate + NADPH + H+ (R05688, EC 1.1.1.267). Catalysed by 1-deoxy-D-xylulose-5-phosphate reductoisomerase: J421_3406.
3. 2-C-Methyl-D-erythritol 4-phosphate => 4-(Cytidine 5'-diphospho)-2-C-methyl-D-erythritol. Reaction R05633. No gene is listed for this step.
4. 4-(Cytidine 5'-diphospho)-2-C-methyl-D-erythritol => 2-Phospho-4-(cytidine 5'-diphospho)-2-C-methyl-D-erythritol. 4-(Cytidine 5'-diphospho)-2-C-methyl-D-erythritol + ATP <=> 2-Phospho-4-(cytidine 5'-diphospho)-2-C-methyl-D-erythritol + ADP (R05634, EC 2.7.1.148). Catalysed by 4-diphosphocytidyl-2-C-methyl-D-erythritol kinase: J421_2968.
5. 2-Phospho-4-(cytidine 5'-diphospho)-2-C-methyl-D-erythritol => 2-C-Methyl-D-erythritol 2,4-cyclodiphosphate. 2-Phospho-4-(cytidine 5'-diphospho)-2-C-methyl-D-erythritol <=> 2-C-Methyl-D-erythritol 2,4-cyclodiphosphate + CMP (R05637, EC 4.6.1.12). Catalysed by 2-C-methyl-D-erythritol 2,4-cyclodiphosphate synthase: J421_3264.
6. 2-C-Methyl-D-erythritol 2,4-cyclodiphosphate => 1-Hydroxy-2-methyl-2-butenyl 4-diphosphate. 2-C-Methyl-D-erythritol 2,4-cyclodiphosphate + 2 Reduced ferredoxin <=> 1-Hydroxy-2-methyl-2-butenyl 4-diphosphate + H2O + 2 Oxidized ferredoxin (R08689, EC 1.17.7.1). Catalysed by (E)-4-hydroxy-3-methylbut-2-enyl-diphosphate synthase: J421_1297. Alternatively: 1-Hydroxy-2-methyl-2-butenyl 4-diphosphate + H2O + Oxidized flavodoxin <=> 2-C-Methyl-D-erythritol 2,4-cyclodiphosphate + Reduced flavodoxin (R10859, EC 1.17.7.3). Catalysed by (E)-4-hydroxy-3-methylbut-2-enyl-diphosphate synthase: J421_1297.
7. 1-Hydroxy-2-methyl-2-butenyl 4-diphosphate => Isopentenyl diphosphate. 1-Hydroxy-2-methyl-2-butenyl 4-diphosphate + 2 Reduced ferredoxin + 2 H+ <=> Isopentenyl diphosphate + 2 Oxidized ferredoxin + H2O (R05884, EC 1.17.7.4). Catalysed by 4-hydroxy-3-methylbut-2-en-1-yl diphosphate reductase: J421_4428.
8. Isopentenyl diphosphate <=> Dimethylallyl diphosphate. Reaction R01123. No gene is listed for this step.

## Reaction sequence 2
1. Dimethylallyl diphosphate + Isopentenyl diphosphate => Geranyl diphosphate. Dimethylallyl diphosphate + Isopentenyl diphosphate <=> Diphosphate + Geranyl diphosphate (R01658, EC 2.5.1.1). Catalysed by geranylgeranyl diphosphate synthase, type II: J421_3437.
2. Geranyl diphosphate + Isopentenyl diphosphate => trans,trans-Farnesyl diphosphate. Geranyl diphosphate + Isopentenyl diphosphate <=> Diphosphate + trans,trans-Farnesyl diphosphate (R02003, EC 2.5.1.10). Catalysed by geranylgeranyl diphosphate synthase, type II: J421_3437.
3. trans,trans-Farnesyl diphosphate + Isopentenyl diphosphate => Geranylgeranyl diphosphate. trans,trans-Farnesyl diphosphate + Isopentenyl diphosphate <=> Diphosphate + Geranylgeranyl diphosphate (R02061, EC 2.5.1.29). Catalysed by geranylgeranyl diphosphate synthase, type II: J421_3437.

## Further reactions
  Acetyl-CoA <=> Acetoacetyl-CoA. 2 Acetyl-CoA <=> CoA + Acetoacetyl-CoA (R00238, EC 2.3.1.9). Catalysed by acetyl-CoA C-acetyltransferase: J421_3000.
  trans-Anhydromevalonate 5-phosphate => Isopentenyl phosphate. trans-Anhydromevalonate 5-phosphate <=> Isopentenyl phosphate + CO2 (R12895, EC 4.1.1.126). Catalysed by flavin prenyltransferase: J421_3904.
  1-Hydroxy-2-methyl-2-butenyl 4-diphosphate => Dimethylallyl diphosphate. Dimethylallyl diphosphate + 2 Oxidized ferredoxin + H2O <=> 1-Hydroxy-2-methyl-2-butenyl 4-diphosphate + 2 Reduced ferredoxin + 2 H+ (R08210, EC 1.17.7.4). Catalysed by 4-hydroxy-3-methylbut-2-en-1-yl diphosphate reductase: J421_4428.
  trans,trans-Farnesyl diphosphate => di-trans,poly-cis-Undecaprenyl diphosphate. trans,trans-Farnesyl diphosphate + 8 Isopentenyl diphosphate <=> di-trans,poly-cis-Undecaprenyl diphosphate + 8 Diphosphate (R06447, EC 2.5.1.31). Catalysed by undecaprenyl diphosphate synthase: J421_1008, J421_3408.
  trans,trans-Farnesyl diphosphate => all-trans-Octaprenyl diphosphate. trans,trans-Farnesyl diphosphate + 5 Isopentenyl diphosphate <=> all-trans-Octaprenyl diphosphate + 5 Diphosphate (R09248, EC 2.5.1.90). Catalysed by octaprenyl-diphosphate synthase: J421_3541.

## Other genes on the map
  J421_4295: hydroxymethylglutaryl-coenzyme A reductase [K28139; EC 1.2.1.84]

The pathway described above: Terpenoid backbone biosynthesis - Gemmatirosa kalamazoonensis
KEGG pathway gba00900
Class: Metabolism > Metabolism of terpenoids and polyketides
